L-leucine biosynthesis in Delftia lacustris

Class: Amino-acid biosynthesis. Proteins placed by automatic annotation (unreviewed entries).

Sub-pathway: L-leucine from 3-methyl-2-oxobutanoate
Step 1 of 4: 2-isopropylmalate synthase (EC 2.3.3.13). Genes: leuA (I6G47_31770, A0A1H3KBY1), leuA (I6G47_29430, A0A7T2YSK6), leuA (I6G47_31765, A0A7T3DFH2)
  3-methyl-2-oxobutanoate + acetyl-CoA + H2O = (2S)-2-isopropylmalate + CoA + H(+) [RHEA:21524]
Step 2 of 4: 3-isopropylmalate dehydratase (EC 4.2.1.33). Genes: leuD (I6G47_29835, A0A1H3GN51), leuC (I6G47_29845, A0A7T2YSQ4)
  (2R,3S)-3-isopropylmalate = (2S)-2-isopropylmalate [RHEA:32287]
Step 3 of 4: 3-isopropylmalate dehydrogenase (EC 1.1.1.85). Genes: leuB (I6G47_29830, A0A1H3GN69)
  (2R,3S)-3-isopropylmalate + NAD(+) = 4-methyl-2-oxopentanoate + CO2 + NADH [RHEA:32271]
Step 4 of 4: branched-chain-amino-acid transaminase (EC 2.6.1.42). Genes: ilvE (I6G47_23860, A0A1H3PSA0)
  L-leucine + 2-oxoglutarate = 4-methyl-2-oxopentanoate + L-glutamate [RHEA:18321]
  L-isoleucine + 2-oxoglutarate = (S)-3-methyl-2-oxopentanoate + L-glutamate [RHEA:24801]
  L-valine + 2-oxoglutarate = 3-methyl-2-oxobutanoate + L-glutamate [RHEA:24813]
